# Pbr027424.1 targets

Organism: Pyrus bretschneideri
Source: PlantRegMap
Method: promoter scan with the factor's binding motif, no further support

Genes with the motif in their promoter (170):
Pbr000018.1, Pbr000126.1, Pbr000222.1, Pbr000315.1, Pbr000931.1, Pbr001067.1, Pbr001194.1, Pbr001291.1, Pbr001420.1, Pbr001444.1, Pbr002533.1, Pbr002754.1, Pbr002909.1, Pbr003849.1, Pbr003975.1, Pbr004255.1, Pbr004395.1, Pbr004438.1, Pbr004666.1, Pbr005127.1, Pbr005419.1, Pbr005634.1, Pbr005960.1, Pbr007356.1, Pbr007403.1,
Pbr007752.1, Pbr008022.1, Pbr009738.1, Pbr010088.1, Pbr010182.1, Pbr010581.1, Pbr010997.1, Pbr011010.1, Pbr011091.1, Pbr011198.1, Pbr011214.1, Pbr011777.1, Pbr011995.1, Pbr012462.1, Pbr012601.1, Pbr012785.1, Pbr013125.1, Pbr013147.1, Pbr013220.1, Pbr013465.2, Pbr013992.1, Pbr014300.1, Pbr014820.1, Pbr014969.1, Pbr015091.1,
Pbr015237.1, Pbr015508.1, Pbr015749.1, Pbr015891.1, Pbr015902.1, Pbr015937.1, Pbr016318.1, Pbr016354.1, Pbr016627.1, Pbr016813.1, Pbr016830.1, Pbr016979.1, Pbr017001.1, Pbr017242.1, Pbr017586.1, Pbr017677.1, Pbr017854.1, Pbr017987.1, Pbr018330.1, Pbr018371.1, Pbr018521.1, Pbr018565.1, Pbr018918.1, Pbr018969.1, Pbr019192.1,
Pbr019222.1, Pbr019305.1, Pbr019413.2, Pbr019414.1, Pbr019418.1, Pbr019742.1, Pbr020112.1, Pbr020828.1, Pbr020843.1, Pbr020913.1, Pbr021066.1, Pbr021460.1, Pbr021770.1, Pbr021973.1, Pbr022150.1, Pbr022171.1, Pbr022201.1, Pbr022330.1, Pbr022534.1, Pbr022875.1, Pbr023122.1, Pbr023299.1, Pbr023354.1, Pbr025115.2, Pbr025161.1,
Pbr025486.1, Pbr025694.1, Pbr025819.1, Pbr026290.2, Pbr026835.1, Pbr027857.1, Pbr027895.1, Pbr028012.1, Pbr028524.1, Pbr028563.1, Pbr028654.2, Pbr029150.1, Pbr029539.1, Pbr029659.1, Pbr029701.1, Pbr029723.1, Pbr029752.1, Pbr029854.1, Pbr029961.1, Pbr030041.1, Pbr030514.1, Pbr030752.1, Pbr030780.1, Pbr031037.1, Pbr031107.2,
Pbr031156.1, Pbr031273.1, Pbr031313.1, Pbr031545.2, Pbr031609.1, Pbr031648.1, Pbr032079.1, Pbr032169.1, Pbr032989.1, Pbr033254.1, Pbr033443.1, Pbr033939.1, Pbr034750.1, Pbr035504.1, Pbr035530.1, Pbr035649.1, Pbr035869.1, Pbr035949.1, Pbr036904.1, Pbr036977.1, Pbr037318.1, Pbr037414.1, Pbr037440.1, Pbr037589.1, Pbr037808.1,
Pbr037887.1, Pbr037937.1, Pbr038289.1, Pbr038623.1, Pbr038787.1, Pbr039307.2, Pbr039972.1, Pbr039999.1, Pbr040025.1, Pbr040059.1, Pbr040283.1, Pbr040411.1, Pbr040504.1, Pbr041172.1, Pbr041482.1, Pbr041748.1, Pbr042129.1, Pbr042165.1, Pbr042230.1, Pbr042771.1
